# Multi-process regulation > G-protein-dependent signalling > heterotrimeric G-protein complex > component gamma

Organism: Erigeron canadensis
Source: MapMan bin assignment (PLAZA 5.0)

Genes assigned to this bin (4):
- ECA232G3825
- ECA233G4587
- ECA240G0675
- ECA246G4472

Identifier: 27.9.2.4
Parent bin: Multi-process regulation > G-protein-dependent signalling > heterotrimeric G-protein complex
